Peptidoglycan recycling in Martelella endophytica

Class: Cell wall biogenesis. Proteins placed by automatic annotation (unreviewed entries).

Member: anhydro-N-acetylmuramic acid kinase (EC 2.7.1.170). Genes: anmK (TM49_17020, A0A0D5LVG7)
  1,6-anhydro-N-acetyl-beta-muramate + ATP + H2O = N-acetyl-D-muramate 6-phosphate + ADP + H(+) [RHEA:24952]
Member: N-acetylmuramic acid 6-phosphate etherase (EC 4.2.1.126). Genes: murQ (TM49_06890, A0A0D5LQ77)
  N-acetyl-D-muramate 6-phosphate + H2O = N-acetyl-D-glucosamine 6-phosphate + (R)-lactate [RHEA:26410]
